MapMan bin: Lipid metabolism > glycerolipid biosynthesis > phosphatidate > diacylglycerol kinase
Species: Eucalyptus grandis
Database: MapMan bin assignment (PLAZA 5.0)
Identifier: 5.2.1.4
Parent bin: Lipid metabolism > glycerolipid biosynthesis > phosphatidate

Genes assigned to this bin (9):
LOC104450169, LOC104435986, LOC104448390, LOC104425999, Eucgr.I00088, LOC104440242, LOC104424841, LOC104418047, LOC104420361
